A KEGG organism pathway
Organism: Allobrachymonas wangyanguii (Prokaryotes > Bacteria > Betaproteobacteria > Allobrachymonas)
Genes are placed on KEGG's reference pathway by orthology. The organism may not use every step.
Only part of this genome's gene assignments is listed here.

[Genes]
petA (ACI3EV_07735): ubiquinol-cytochrome c reductase iron-sulfur subunit [K00411; EC 7.1.1.8]

This pathway is Efferocytosis - Allobrachymonas wangyanguii.
KEGG pathway bwn04148
Class: Cellular Processes > Transport and catabolism
